MapMan bin: Cell wall organisation > cutin and suberin > alkyl-hydrocinnamate biosynthesis > feruroyl-coenzyme A transferase
Species: Oropetium thomaeum
Database: MapMan bin assignment (PLAZA 5.0)
Identifier: 21.9.2.1
Parent bin: Cell wall organisation > cutin and suberin > alkyl-hydrocinnamate biosynthesis

Genes assigned to this bin (2):
- Ot_Un23_g09821
- Ot_Chr3_gn33718
